Organism: Oryzias melastigma. Proteins placed by automatic annotation (unreviewed entries).

Sub-pathway: (S)-3-hydroxy-3-methylglutaryl-CoA from 3-isovaleryl-CoA
Step 1 of 3: isovaleryl-CoA dehydrogenase (EC 1.3.8.4); short-chain acyl-CoA dehydrogenase (EC 1.3.8.1). Genes: ENSOMEG00000007504.1 (A0A3B3BMF7)
  3-methylbutanoyl-CoA + oxidized [electron-transfer flavoprotein] + H(+) = 3-methylbut-2-enoyl-CoA + reduced [electron-transfer flavoprotein] [RHEA:12276]
  hexanoyl-CoA + oxidized [electron-transfer flavoprotein] + H(+) = (2E)-hexenoyl-CoA + reduced [electron-transfer flavoprotein] [RHEA:43464]
  butanoyl-CoA + oxidized [electron-transfer flavoprotein] + H(+) = (2E)-butenoyl-CoA + reduced [electron-transfer flavoprotein] [RHEA:24004]
  pentanoyl-CoA + oxidized [electron-transfer flavoprotein] + H(+) = (2E)-pentenoyl-CoA + reduced [electron-transfer flavoprotein] [RHEA:43456]
Step 2 of 3: methylcrotonoyl-CoA carboxylase (EC 6.4.1.4). Genes: ENSOMEG00000012358.1 (A0A3B3C1W5), ENSOMEG00000014038.1 (A0A3B3DJC0)
  3-methylbut-2-enoyl-CoA + hydrogencarbonate + ATP = 3-methyl-(2E)-glutaconyl-CoA + ADP + phosphate + H(+) [RHEA:13589]

Pathway: L-leucine degradation (amino-acid degradation) in Oryzias melastigma.
